Plant organogenesis > root formation > position-dependent cell determination > MYB-bHLH-WD40 (MBW) transcriptional regulatory module > regulatory component *(TTG1)
Solanum tuberosum, MapMan bin assignment (Mercator4 v7, UniTato)

Identifier: 29.2.1.1.2
Parent bin: Plant organogenesis > root formation > position-dependent cell determination > MYB-bHLH-WD40 (MBW) transcriptional regulatory module

Genes assigned to this bin (3):
- Soltu.DM.03G020340
- Soltu.DM.03G021460
- Soltu.DM.03G021470
